Organism: Aurantiacibacter gangjinensis. Proteins placed by automatic annotation (unreviewed entries).

Sub-pathway: protoheme from protoporphyrin-IX
Step 1 of 1: protoporphyrin ferrochelatase (EC 4.98.1.1); coproporphyrin ferrochelatase (EC 4.99.1.9). Genes: hemH (AAW01_09830, A0A0G9MMF4)
  heme b + 2 H(+) = protoporphyrin IX + Fe(2+) [RHEA:22584]
  Fe-coproporphyrin III + 2 H(+) = coproporphyrin III + Fe(2+) [RHEA:49572]

Pathway: protoheme biosynthesis (porphyrin-containing compound metabolism) in Aurantiacibacter gangjinensis.
